Protein homeostasis > autophagy > nucleation complexes
Oropetium thomaeum, MapMan bin assignment (PLAZA 5.0)

Identifier: 19.3.2
Parent bin: Protein homeostasis > autophagy
Child terms with annotated genes: Protein homeostasis > autophagy > nucleation complexes > phosphatidylinositol 3-kinase component VPS34/PI3K (1); Protein homeostasis > autophagy > nucleation complexes > regulatory component VPS30/ATG6 (1); Protein homeostasis > autophagy > nucleation complexes > auxiliary ATG6-stability component TRAF1 (3); Protein homeostasis > autophagy > nucleation complexes > regulatory kinase component VPS15 (1); Protein homeostasis > autophagy > nucleation complexes > complex-I component ATG14 (1); Protein homeostasis > autophagy > nucleation complexes > complex-II component VPS38/UVRAG (5)

Protein homeostasis > autophagy > nucleation complexes > phosphatidylinositol 3-kinase component VPS34/PI3K (1):
Ot_Chr9_g13908

Protein homeostasis > autophagy > nucleation complexes > regulatory component VPS30/ATG6 (1):
Ot_Chr3_g09819

Protein homeostasis > autophagy > nucleation complexes > auxiliary ATG6-stability component TRAF1 (3):
Ot_Chr3_g12685, Ot_Chr5_g03482, Ot_Chr10_g18165

Protein homeostasis > autophagy > nucleation complexes > regulatory kinase component VPS15 (1):
Ot_Chr1_g04509

Protein homeostasis > autophagy > nucleation complexes > complex-I component ATG14 (1):
Ot_Chr7_g10500

Protein homeostasis > autophagy > nucleation complexes > complex-II component VPS38/UVRAG (5):
Ot_Chr2_g27976 Ot_Chr2_gn33437 Ot_Chr5_gn36118 Ot_Un140_gn40206 Ot_Un34_gn40848
